# Arrhythmogenic right ventricular cardiomyopathy - Rousettus aegyptiacus (Egyptian rousette)
KEGG pathway ray05412
Organism: Rousettus aegyptiacus (Egyptian rousette) (Eukaryotes > Animals > Mammals > Chiroptera)
Projected from a reference pathway through KEGG orthologs, so not all of it need apply to this organism.
Class: Human Diseases > Cardiovascular disease

[Interactions and regulation (reference wiring, genes placed by orthology)]
  LAMA2/LAMA1 binds DAG1.
  DAG1 binds DAG1.
  SSPN binds the complex of SGCD + SGCG/SGCZ/107507608 [SGCG] + SGCB + SGCA/SGCE.
  The complex of SGCD + SGCG/SGCZ/107507608 [SGCG] + SGCB + SGCA/SGCE binds DAG1.
  CAV3 binds NOS1.
  NOS1 binds the complex of SNTA1/SNTB1/SNTB2 + DTNA.
  Calcium cation activates RYR2.
  CDH2 binds CDH2.
  CTNNB1 activates TCF7 group (TCF7, TCF7L1, TCF7L2, LEF1).
  JUP activates TCF7 group.
  DSC2 has lost its interaction with DSC2.
  DSG2 has lost its interaction with DSG2.
  DSC2 has lost its interaction with DSG2.
  GJA1 binds GJA1.
  DSG2 has lost its interaction with DSC2.

[Genes]
  CTNNB1 (107519993): catenin beta-1 [K02105]
  TCF7 (107506797): transcription factor 7 isoform X1 [K02620]
  TCF7L1 (107506285): transcription factor 7-like 1 [K04490]
  TCF7L2 (107511705): transcription factor 7-like 2 isoform X1 [K04491]
  LEF1 (107511497): lymphoid enhancer-binding factor 1 isoform X1 [K04492]
  CACNA1C (107500540): voltage-dependent L-type calcium channel subunit alpha-1C isoform X1 [K04850]
  CACNA1D (107516535): voltage-dependent L-type calcium channel subunit alpha-1D isoform X12 [K04851]
  CACNA1F (107514999): voltage-dependent L-type calcium channel subunit alpha-1F isoform X1 [K04853]
  CACNA1S (107513628): voltage-dependent L-type calcium channel subunit alpha-1S [K04857]
  CACNA2D1 (107501281): voltage-dependent calcium channel subunit alpha-2/delta-1 isoform X1 [K04858]
  CACNA2D2 (107513293): LOW QUALITY PROTEIN: voltage-dependent calcium channel subunit alpha-2/delta-2 [K04859]
  CACNA2D3 (107516533): LOW QUALITY PROTEIN: voltage-dependent calcium channel subunit alpha-2/delta-3 [K04860]
  CACNA2D4 (107500543): voltage-dependent calcium channel subunit alpha-2/delta-4 [K04861]
  CACNB1 (107520701): voltage-dependent L-type calcium channel subunit beta-1 isoform X1 [K04862]
  CACNB2 (107513663): voltage-dependent L-type calcium channel subunit beta-2 isoform X1 [K04863]
  CACNB3 (107514227): voltage-dependent L-type calcium channel subunit beta-3 isoform X1 [K04864]
  CACNB4 (107513916): voltage-dependent L-type calcium channel subunit beta-4 isoform X1 [K04865]
  CACNG1 (107510248): voltage-dependent calcium channel gamma-1 subunit [K04866]
  CACNG2 (107519239): voltage-dependent calcium channel gamma-2 subunit [K04867]
  CACNG3 (107508836): voltage-dependent calcium channel gamma-3 subunit [K04868]
  CACNG4 (107510310): voltage-dependent calcium channel gamma-4 subunit [K04869]
  CACNG5 (107510308): voltage-dependent calcium channel gamma-5 subunit [K04870]
  CACNG6 (107503034): voltage-dependent calcium channel gamma-6 subunit [K04871]
  CACNG7 (107503063): voltage-dependent calcium channel gamma-7 subunit [K04872]
  CACNG8 (107503036): LOW QUALITY PROTEIN: voltage-dependent calcium channel gamma-8 subunit [K04873]
  RYR2 (107520024): ryanodine receptor 2 isoform X1 [K04962]
  LAMA2 (107497012): laminin subunit alpha-2 isoform X1 [K05637]
  LAMA1 (107498184): laminin subunit alpha-1 isoform X1 [K05637]
  CTNNA2 (107499343): catenin alpha-2 isoform X1 [K05691]
  CTNNA3 (107510357): catenin alpha-3 [K05691]
  CTNNA1 (107518703): catenin alpha-1 [K05691]
  ACTB (107515934): actin, cytoplasmic 1 [K05692]
  ACTG1 (107520262): actin, cytoplasmic 2 [K05692]
  ITGB1 (107499295): integrin beta-1 isoform X1 [K05719]
  SLC8A3 (107503262): sodium/calcium exchanger 3 isoform X1 [K05849]
  SLC8A1 (107509443): sodium/calcium exchanger 1 isoform X1 [K05849]
  SLC8A2 (107516018): sodium/calcium exchanger 2 isoform X1 [K05849]
  ATP2A3 (107507669): sarcoplasmic/endoplasmic reticulum calcium ATPase 3 isoform X1 [K05853; EC 7.2.2.10]
  ATP2A2 (107513235): sarcoplasmic/endoplasmic reticulum calcium ATPase 2 isoform X2 [K05853; EC 7.2.2.10]
  ATP2A1 (107515804): sarcoplasmic/endoplasmic reticulum calcium ATPase 1 isoform X2 [K05853; EC 7.2.2.10]
  DAG1 (107513352): dystroglycan [K06265]
  ITGA2B (107508144): integrin alpha-IIb isoform X1 [K06476]
  ITGA1 (107509664): LOW QUALITY PROTEIN: integrin alpha-1 [K06480]
  ITGA2 (107509660): integrin alpha-2 [K06481]
  ITGA3 (107517588): integrin alpha-3 [K06482]
  ITGA4 (107520625): integrin alpha-4 [K06483]
  ITGA5 (107521082): integrin alpha-5 isoform X1 [K06484]
  ITGA6 (107505202): integrin alpha-6 isoform X1 [K06485]
  ITGAV (107513835): integrin alpha-V isoform X1 [K06487]
  ITGB3 (107501647): integrin beta-3 [K06493]
  ITGB4 (107501601): integrin beta-4 [K06525]
  ITGA7 (107521260): integrin alpha-7 isoform X1 [K06583]
  ITGA8 (107504826): integrin alpha-8 [K06584]
  ITGA9 (107499593): integrin alpha-9 [K06585]
  ITGA10 (107510088): LOW QUALITY PROTEIN: integrin alpha-10 [K06586]
  ITGA11 (107508924): integrin alpha-11 [K06587]
  ITGB5 (107505238): integrin beta-5 [K06588]
  ITGB6 (107514780): integrin beta-6 isoform X1 [K06589]
  ITGB7 (107509843): integrin beta-7 isoform X1 [K06590]
  ITGB8 (107518140): integrin beta-8 isoform X1 [K06591]
  CDH2 (107497804): cadherin-2 isoform X1 [K06736]
  GJA1 (107515269): gap junction alpha-1 protein [K07372]
  DSG2 (107503238): desmoglein 2 [K07597]
  DSC2 (107503241): desmocollin-2 isoform X1 [K07601]
  DES (107516772): desmin [K07610]
  JUP (107513800): LOW QUALITY PROTEIN: junction plakoglobin [K10056]
  DSP (107507209): LOW QUALITY PROTEIN: desmoplakin [K10381]
  SGCD (107521917): delta-sarcoglycan [K12563]
  107507608: gamma-sarcoglycan-like isoform X1 [K12564]
  SGCG (107519710): gamma-sarcoglycan isoform X1 [K12564]
  SGCA (107517617): alpha-sarcoglycan [K12565]
  SGCB (107513944): beta-sarcoglycan [K12566]
  EMD (118607828): emerin [K12569]
  LMNA (107521499): lamin isoform X1 [K12641]
  PKP2 (107498425): plakophilin 2 [K12642]
  CAV3 (107504953): caveolin-3 [K12959]
  NOS1 (107513162): nitric oxide synthase, brain [K13240; EC 1.14.13.39]
  ACTN3 (107497551): LOW QUALITY PROTEIN: alpha-actinin-3 [K21073]
  ACTN2 (107520059): alpha-actinin-2 isoform X1 [K21073]
  SSPN (107497456): sarcospan [K22194]
  SNTA1 (107519498): alpha-1-syntrophin [K24063]
  SNTB1 (107516643): beta-1-syntrophin [K24064]
  SNTB2 (107520680): beta-2-syntrophin [K24064]
  DTNA (107515292): dystrobrevin alpha isoform X1 [K26998]
  SGCE (107518819): epsilon-sarcoglycan isoform X5 [K27061]
  SGCZ (107509624): zeta-sarcoglycan isoform X1 [K27062]
